Glycine and Serine Metabolism in Bosea vaviloviae Vaf18
Subsystem of EMBL GEMs Bosea vaviloviae Vaf18, a genome-scale metabolic model of Bosea vaviloviae Vaf18. It holds 9 reactions and 15 genes.
The model file names no subsystems; reactions are grouped by the subsystem or pathway that their identifiers have in BiGG, VMH, KEGG or MetaCyc, so a group may be only a fragment of its pathway.

1. D-serine dehydrogenase
   NADP+ + D-Serine ⇌ 2-Aminomalonate semialdehyde + H+ + NADPH  (cytosol)
   Genes: WP_069691253.1

2. L-serine dehydrogenase, EC 1.1.1.276
   NADP+ + L-Serine ⇌ 2-Aminomalonate semialdehyde + H+ + NADPH  (cytosol)
   Genes: WP_069690857.1 or WP_069691253.1

3. Glycerate kinase, EC 2.7.1.31
   ATP + (R)-Glycerate → D-Glycerate 2-phosphate + ADP + H+  (cytosol)
   Genes: WP_069688538.1

4. Phosphoglycerate dehydrogenase, EC 1.1.1.95
   3-Phospho-D-glycerate + NAD+ → 3-Phosphohydroxypyruvate + H+ + NADH  (cytosol)
   Genes: WP_069688429.1 or WP_069688548.1 or WP_069689454.1 or WP_069691300.1 or WP_083269960.1

5. Phosphoserine transaminase, EC 2.6.1.52
   3-Phosphohydroxypyruvate + L-Glutamate → 2-Oxoglutarate + O-Phospho-L-serine  (cytosol)
   Genes: WP_069688428.1

6. Phosphoserine phosphatase (L-serine), EC 3.1.3.3
   H2O + O-Phospho-L-serine → Phosphate + L-Serine  (cytosol)
   Genes: WP_069692450.1

7. Glycine hydroxymethyltransferase, reversible, EC 2.1.2.1
   L-Serine + 5,6,7,8-Tetrahydrofolate ⇌ Glycine + H2O + 5,10-Methylenetetrahydrofolate  (cytosol)
   Genes: WP_069691113.1

8. L-serine deaminase, EC 4.3.1.19
   L-Serine → Ammonium + Pyruvate  (cytosol)
   Genes: WP_069690745.1 or WP_069691105.1 or WP_083269115.1

9. L-threonine dehydrogenase, EC 1.1.1.103
   NAD+ + L-Threonine → L-2-Amino-3-oxobutanoate + H+ + NADH  (cytosol)
   Genes: WP_083269087.1